Regulon: Vang04g07910 targets
Species: Vigna angularis
Database: PlantRegMap
Method: promoter scan with the factor's binding motif, no further support

Genes with the motif in their promoter (694):
Vang0002ss00270, Vang0002ss00330, Vang0002ss00510, Vang0002ss00710, Vang0002ss00920, Vang0002ss01090, Vang0002ss01100, Vang0002ss01370, Vang0002ss01700, Vang0002ss01820, Vang0002ss02020, Vang0004ss00030, Vang0004ss00930, Vang0005s00770, Vang0005s00780, Vang0005s00930, Vang0005s01160, Vang0005s01460, Vang0010ss01140, Vang0010ss01320, Vang0010ss01790, Vang0010ss02020, Vang0010ss03020, Vang0010ss03230, Vang0010ss03240,
Vang0013ss00040, Vang0013ss00370, Vang0013ss00590, Vang0013ss00840, Vang0013ss01000, Vang0013ss01200, Vang0016ss00400, Vang0017s00500, Vang0017s00540, Vang0021ss00160, Vang0021ss00170, Vang0021ss00200, Vang0021ss00630, Vang0022ss00720, Vang0022ss01250, Vang0022ss01840, Vang0022ss02040, Vang0022ss02520, Vang0022ss02720, Vang0022ss03000, Vang0022ss03030, Vang0022ss03430, Vang0022ss04640, Vang0022ss04660, Vang0026ss00290,
Vang0026ss00400, Vang0027ss00150, Vang0027ss00330, Vang0027ss00810, Vang0029ss00240, Vang0029ss00290, Vang0029ss00630, Vang0032ss00250, Vang0032ss01100, Vang0032ss01360, Vang0032ss01670, Vang0032ss01720, Vang0032ss02020, Vang0032ss02060, Vang0032ss02240, Vang0032ss02450, Vang0032ss02550, Vang0033ss00770, Vang0038s00150, Vang0039ss00100, Vang0039ss00670, Vang0039ss01140, Vang0039ss01500, Vang0039ss01510, Vang0039ss01810,
Vang0039ss01850, Vang0041s00410, Vang0041s00470, Vang0041ss00570, Vang0041ss00760, Vang0045ss01240, Vang0045ss01510, Vang0051s00650, Vang0052ss00240, Vang0057s00180, Vang0057s00520, Vang0057ss00190, Vang0057ss00280, Vang0057ss00410, Vang0057ss00860, Vang0057ss00870, Vang0057ss01200, Vang0057ss01220, Vang0057ss01660, Vang0057ss02010, Vang0057ss02350, Vang0058ss00160, Vang0058ss00220, Vang0058ss00240, Vang0062ss00260,
Vang0062ss00290, Vang0063ss00010, Vang0063ss00110, Vang0063ss00560, Vang0063ss00660, Vang0064ss00070, Vang0064ss00270, Vang0064ss00360, Vang0065s00380, Vang0065ss00150, Vang0065ss00170, Vang0065ss00320, Vang0069ss01360, Vang0069ss01420, Vang0069ss01750, Vang0070s00170, Vang0070s00410, Vang0071ss00210, Vang0076s00020, Vang0076s00320, Vang0076s00500, Vang0082s00090, Vang0082s00120, Vang0082s00310, Vang0084s00330,
Vang0087s00390, Vang0087s00420, Vang0090s00290, Vang0103s00200, Vang0103s00370, Vang0109s00080, Vang0110s00380, Vang0112s00110, Vang0114s00370, Vang0114s00460, Vang0121s00580, Vang0126s00060, Vang0134s00050, Vang0134s00100, Vang0134s00310, Vang0134s00390, Vang0134s00430, Vang0134s00570, Vang0137s00220, Vang0143s00190, Vang0145s00210, Vang0148s00250, Vang0149s00330, Vang0155s00290, Vang0159s00020,
Vang0164s00210, Vang0171s00200, Vang0172s00030, Vang0172s00090, Vang0172s00630, Vang0174s00090, Vang0174s00430, Vang0176s00020, Vang0176s00290, Vang0189s00180, Vang0189s00210, Vang0189s00240, Vang0189s00260, Vang0191s00150, Vang0196s00120, Vang0197s00140, Vang01g00090, Vang01g00130, Vang01g00860, Vang01g01200, Vang01g01840, Vang01g03180, Vang01g03220, Vang01g03940, Vang01g04540,
Vang01g05370, Vang01g05550, Vang01g05770, Vang01g05840, Vang01g06220, Vang01g06710, Vang01g07110, Vang01g07160, Vang01g07450, Vang01g07660, Vang01g07670, Vang01g07950, Vang01g08280, Vang01g08310, Vang01g09170, Vang01g10360, Vang01g11170, Vang01g11550, Vang01g13170, Vang01g13760, Vang01g13850, Vang01g14370, Vang01g14410, Vang01g14710, Vang01g16280,
Vang01g16330, Vang01g16370, Vang01g16430, Vang01g16750, Vang01g17990, Vang01g18670, Vang01g18710, Vang01g19360, Vang0200s00030, Vang0203s00130, Vang0203s00210, Vang0206s00170, Vang0216s00190, Vang0216s00400, Vang0221s00190, Vang0221s00200, Vang0229s00050, Vang0236s00150, Vang0236s00180, Vang0238s00030, Vang0238s00050, Vang0255s00110, Vang0256s00090, Vang0260s00110, Vang0260s00150,
Vang0268s00130, Vang0273s00200, Vang0276s00280, Vang0278s00150, Vang0279s00030, Vang0279s00060, Vang0279s00070, Vang0293s00110, Vang0295s00030, Vang02g00100, Vang02g00200, Vang02g00610, Vang02g01210, Vang02g01420, Vang02g01490, Vang02g01610, Vang02g01890, Vang02g02280, Vang02g02430, Vang02g02630, Vang02g03050, Vang02g03090, Vang02g03490, Vang02g03620, Vang02g04240,
Vang02g04460, Vang02g04820, Vang02g04970, Vang02g06490, Vang02g06730, Vang02g07230, Vang02g07580, Vang02g07610, Vang02g07720, Vang02g07940, Vang02g08740, Vang02g08810, Vang02g09030, Vang02g09040, Vang02g09140, Vang02g09550, Vang02g09600, Vang02g10260, Vang02g10790, Vang02g11090, Vang02g11210, Vang02g11230, Vang02g11320, Vang02g11550, Vang02g11880,
Vang02g14720, Vang02g15150, Vang02g15410, Vang02g15770, Vang0300s00170, Vang0300s00210, Vang0300s00220, Vang0306s00010, Vang0309s00190, Vang0312s00050, Vang0312s00080, Vang0312s00090, Vang0318s00070, Vang0318s00170, Vang0326s00040, Vang0335s00090, Vang0340s00130, Vang0351s00070, Vang0352s00160, Vang0357s00020, Vang0364s00190, Vang0374s00150, Vang0376s00010, Vang0378s00160, Vang0380s00110,
Vang0395s00010, Vang0395s00080, Vang0395s00110, Vang03g00250, Vang03g00850, Vang03g01320, Vang03g01570, Vang03g01880, Vang03g02440, Vang03g02500, Vang03g02850, Vang03g03180, Vang03g04650, Vang03g04660, Vang03g05050, Vang03g05230, Vang03g06590, Vang03g07050, Vang03g07080, Vang03g07420, Vang03g07780, Vang03g08070, Vang03g08280, Vang03g08830, Vang03g09010,
Vang03g09230, Vang03g09360, Vang03g09690, Vang03g09970, Vang03g10150, Vang03g11140, Vang03g11500, Vang03g11540, Vang03g12830, Vang03g13180, Vang03g13580, Vang03g13850, Vang03g13890, Vang03g13910, Vang03g14430, Vang03g15020, Vang03g15060, Vang03g15140, Vang03g15480, Vang03g15530, Vang03g15810, Vang03g16490, Vang03g16600, Vang03g16850, Vang03g18060,
Vang03g18090, Vang03g18100, Vang0411s00100, Vang0439s00070, Vang0441s00060, Vang0447s00090, Vang0471s00050, Vang0471s00130, Vang0472s00070, Vang0472s00090, Vang04g00640, Vang04g00770, Vang04g00960, Vang04g01060, Vang04g01280, Vang04g02290, Vang04g03620, Vang04g05290, Vang04g05670, Vang04g05720, Vang04g05910, Vang04g06300, Vang04g06470, Vang04g06640, Vang04g06760,
Vang04g07030, Vang04g07170, Vang04g08190, Vang04g08220, Vang04g08310, Vang04g08500, Vang04g08700, Vang04g09240, Vang04g09270, Vang04g09390, Vang04g09700, Vang04g09980, Vang04g10180, Vang04g10300, Vang04g10500, Vang04g10850, Vang04g11010, Vang04g11510, Vang04g12660, Vang04g13980, Vang04g14040, Vang04g14380, Vang04g15540, Vang04g16320, Vang04g16510,
Vang0502s00010, Vang0524s00040, Vang0543s00040, Vang0577s00030, Vang0578s00130, Vang0581s00080, Vang05g00380, Vang05g00860, Vang05g01000, Vang05g01360, Vang05g01610, Vang05g02040, Vang05g02630, Vang05g03510, Vang05g04540, Vang05g04610, Vang05g04930, Vang05g05350, Vang05g05800, Vang05g06440, Vang05g06690, Vang05g06780, Vang05g06800, Vang05g06820, Vang05g07420,
Vang05g07430, Vang05g07510, Vang05g07800, Vang05g08740, Vang05g08980, Vang05g09130, Vang05g09150, Vang05g09330, Vang05g09530, Vang05g10300, Vang05g10420, Vang05g10440, Vang05g10630, Vang0620s00010, Vang0643s00020, Vang0647s00050, Vang0654s00040, Vang0659s00050, Vang0668s00010, Vang0669s00040, Vang0678s00040, Vang0690s00010, Vang0691s00050, Vang0699s00060, Vang06g00640,
Vang06g00850, Vang06g00990, Vang06g01160, Vang06g01220, Vang06g01500, Vang06g01760, Vang06g03060, Vang06g03070, Vang06g03360, Vang06g04090, Vang06g04180, Vang06g04560, Vang06g05070, Vang06g05620, Vang06g06230, Vang06g06510, Vang06g06640, Vang06g06820, Vang06g06880, Vang06g07100, Vang06g08480, Vang06g08560, Vang06g08580, Vang06g08640, Vang06g08920,
Vang06g09500, Vang06g09510, Vang06g09900, Vang06g10580, Vang06g10740, Vang06g10820, Vang06g11540, Vang06g11750, Vang06g12120, Vang06g12790, Vang06g13060, Vang06g13090, Vang06g13120, Vang06g13930, Vang06g14400, Vang06g14630, Vang06g14900, Vang06g15540, Vang06g15770, Vang06g15950, Vang06g16340, Vang06g17250, Vang06g17330, Vang06g17510, Vang06g18090,
Vang06g18230, Vang06g18750, Vang06g19210, Vang06g19380, Vang06g19700, Vang06g20040, Vang06g20220, Vang06g20320, Vang06g20330, Vang06g20340, Vang06g21210, Vang06g21500, Vang06g21530, Vang06g21540, Vang06g21950, Vang06g22160, Vang06g22940, Vang06g23340, Vang06g23960, Vang06g24010, Vang06g24390, Vang06g24480, Vang06g24720, Vang06g25090, Vang06g25180,
Vang06g25690, Vang0706s00060, Vang0730s00020, Vang0731s00040, Vang0733s00080, Vang0751s00040, Vang0752s00050, Vang0753s00010, Vang0761s00010, Vang0765s00030, Vang0767s00010, Vang0767s00040, Vang0772s00030, Vang0776s00060, Vang0784s00040, Vang0788s00010, Vang0792s00010, Vang07g00200, Vang07g00360, Vang07g00540, Vang07g00590, Vang07g00680, Vang07g01400, Vang07g01430, Vang07g02130,
Vang07g02470, Vang07g03740, Vang07g05140, Vang07g05700, Vang07g05710, Vang07g06730, Vang07g06790, Vang07g06830, Vang07g07050, Vang07g07780, Vang07g07910, Vang07g08130, Vang07g08170, Vang0824s00040, Vang0869s00030, Vang0888s00020, Vang08g00020, Vang08g00590, Vang08g00810, Vang08g00910, Vang08g01050, Vang08g01400, Vang08g01650, Vang08g01740, Vang08g01930,
Vang08g02350, Vang08g02380, Vang08g02500, Vang08g02520, Vang08g04640, Vang08g05030, Vang08g05850, Vang08g06440, Vang08g06600, Vang0930s00020, Vang0931s00030, Vang0931s00040, Vang0934s00050, Vang0939s00010, Vang0978s00010, Vang09g00570, Vang09g00620, Vang09g00960, Vang09g01140, Vang09g01630, Vang09g01830, Vang09g02600, Vang09g02920, Vang09g03060, Vang09g03550,
Vang09g03640, Vang09g03770, Vang09g03840, Vang09g03900, Vang09g04480, Vang09g05700, Vang09g06540, Vang09g06620, Vang09g06630, Vang09g06750, Vang09g06800, Vang09g06850, Vang09g06950, Vang09g07130, Vang09g07470, Vang09g07690, Vang09g08210, Vang09g09180, Vang1042s00010, Vang1049s00010, Vang10g00240, Vang10g00700, Vang10g01350, Vang10g01720, Vang10g01740,
Vang10g02380, Vang10g02430, Vang10g02700, Vang10g02720, Vang10g03380, Vang10g03720, Vang10g04140, Vang10g04240, Vang10g04290, Vang10g04470, Vang10g05540, Vang10g05770, Vang10g05860, Vang10g06270, Vang10g06310, Vang10g06870, Vang10g06910, Vang10g07210, Vang1148s00010, Vang11g01210, Vang11g01380, Vang11g02060, Vang11g02350, Vang11g02390, Vang11g03110,
Vang11g03630, Vang11g03840, Vang11g03890, Vang11g04140, Vang11g04410, Vang11g04640, Vang11g05780, Vang11g06500, Vang11g06800, Vang11g07810, Vang11g08010, Vang11g08140, Vang11g08380, Vang11g08460, Vang11g08960, Vang11g09010, Vang11g09910, Vang11g10300, Vang11g10540, Vang11g10680, Vang11g10720, Vang11g11570, Vang11g11890, Vang11g12500, Vang11g12650,
Vang11g13160, Vang11g13810, Vang11g13860, Vang11g13880, Vang11g14280, Vang11g14990, Vang11g15410, Vang11g15450, Vang11g16170, Vang11g16960, Vang11g17130, Vang11g17540, Vang11g17740, Vang11g17920, Vang1575s00010, Vang1636s00010, Vang1879s00010, Vang1905s00010, Vang2871s00010
